Minicystis-rosea (paromita98/RECONSTRUCTION-OF-GENOME-SCALE-METABOLIC-MODEL): 2,4-dinitrotoluene degradation
Organism: Minicystis rosea
3 reactions and 3 genes.

reaction | equation | compartment | EC | gene rule | PMID
rxn00671_c0: 2-Methyl-3-oxopropanoate:NAD+ oxidoreductase (CoA-propanoylating) | NAD + CoA + 3-Oxo-2-methylpropanoate -> CO2 + NADH + Propionyl-CoA | cytosol | 1.2.1.27 | NZ_CP016211_1_14442815_14441388 or NZ_CP016211_1_15299171_15297720 or NZ_CP016211_1_3995247_3993802 | -
rxn02424_c0: 3-Oxopropanoate:NAD+ oxidoreductase (decarboxylating, CoA-acetylating) | H2O + NAD + CoA + 3-Oxo-2-methylpropanoate -> H+ + NADH + H2CO3 + Propionyl-CoA | cytosol | 1.2.1.27 | NZ_CP016211_1_14442815_14441388 or NZ_CP016211_1_15299171_15297720 or NZ_CP016211_1_3995247_3993802 | -
rxn15094_c0: (S)-Methylmalonate semialdehyde:NAD+ oxidoreductase (CoA-propanoylating) | NAD + CoA + (2S)-2-methyl-3-oxopropanoate -> CO2 + NADH + Propionyl-CoA | cytosol | 1.2.1.27 | NZ_CP016211_1_14442815_14441388 or NZ_CP016211_1_15299171_15297720 or NZ_CP016211_1_3995247_3993802 | -

Genes: NZ_CP016211_1_14442815_14441388, NZ_CP016211_1_15299171_15297720, NZ_CP016211_1_3995247_3993802